A KEGG organism pathway
Organism: Pedobacter endophyticus (Prokaryotes > Bacteria > Bacteroidota > Pedobacter)
Projected from a reference pathway through KEGG orthologs, so not all of it need apply to this organism.

## Genes
* secY (IZT61_09175): preprotein translocase subunit SecY [K03076]
* secE (IZT61_19360): preprotein translocase subunit SecE [K03073]
* secG (IZT61_13050): preprotein translocase subunit SecG [K03075]
* secDF (IZT61_20455): protein translocase subunit SecDF [K12257]
* yajC (IZT61_20970): preprotein translocase subunit YajC [K03210]
* yidC (IZT61_03385): membrane protein insertase YidC [K03217]
* IZT61_10400: preprotein translocase subunit SecA [K03070; EC 7.4.2.8]
* ffh (IZT61_13570): signal recognition particle protein [K03106; EC 3.6.5.4]
* ftsY (IZT61_08965): signal recognition particle-docking protein FtsY [K03110]
* IZT61_15020: twin-arginine translocase TatA/TatE family subunit [K03116]
* IZT61_00165: twin-arginine translocase TatA/TatE family subunit [K03116]
* IZT61_05330: twin-arginine translocase TatA/TatE family subunit [K03116]
* tatC (IZT61_11230): twin-arginine translocase subunit TatC [K03118]
* lepB (IZT61_07860): signal peptidase I [K03100; EC 3.4.21.89]
* IZT61_16000: lipoprotein signal peptidase [K03101; EC 3.4.23.36]
* lspA (IZT61_10225): signal peptidase II [K03101; EC 3.4.23.36]

Name of this pathway: Protein export - Pedobacter endophyticus
KEGG pathway pex03060
Class: Genetic Information Processing > Folding, sorting and degradation
